Organism: Breznakibacter xylanolyticus. Proteins placed by automatic annotation (unreviewed entries).

Sub-pathway: N(2)-acetyl-L-ornithine from L-glutamate
Step 2 of 4: acetylglutamate kinase (EC 2.7.2.8). Genes: argB (LX69_01520, A0A2W7NBV9)
  N-acetyl-L-glutamate + ATP = N-acetyl-L-glutamyl 5-phosphate + ADP [RHEA:14629]
Step 3 of 4: N-acetyl-gamma-glutamyl-phosphate reductase (EC 1.2.1.38). Genes: argC (LX69_01513, A0A2W7NCW0)
  N-acetyl-L-glutamate 5-semialdehyde + phosphate + NADP(+) = N-acetyl-L-glutamyl 5-phosphate + NADPH + H(+) [RHEA:21588]

Sub-pathway: carbamoyl phosphate from bicarbonate
Step 1 of 1: carbamoyl-phosphate synthase (glutamine-hydrolyzing) (EC 6.3.5.5). Genes: carA (LX69_01975, A0A2W7N7J6)
  hydrogencarbonate + L-glutamine + 2 ATP + H2O = carbamoyl phosphate + L-glutamate + 2 ADP + phosphate + 2 H(+) [RHEA:18633]
  L-glutamine + H2O = L-glutamate + NH4(+) [RHEA:15889]

Sub-pathway: L-arginine from L-ornithine and carbamoyl phosphate
Step 3 of 3: argininosuccinate lyase (EC 4.3.2.1). Genes: LX69_01522 (A0A2W7P203)
  2-(N(omega)-L-arginino)succinate = fumarate + L-arginine [RHEA:24020]

Not placed at a step:
Member: N-succinylornithine carbamoyltransferase (EC 2.1.3.11). Genes: argF' (LX69_01519, A0A2W7Q6T3)
  N(2)-succinyl-L-ornithine + carbamoyl phosphate = N(2)-succinyl-L-citrulline + phosphate + H(+) [RHEA:25884]
Other members. Genes: argR (LX69_01510, A0A2W7NBV0), LX69_01512 (A0A2W7P1Z2)

Pathway: L-arginine biosynthesis (amino-acid biosynthesis) in Breznakibacter xylanolyticus.
